Pathway: Ribosome - Woronichinia naegeliana
KEGG pathway wna03010
Organism: Woronichinia naegeliana (Prokaryotes > Bacteria > Cyanobacteriota > Woronichinia)
The steps and any description are KEGG's general ones. This genome's genes are matched to them by orthology.
Only part of this genome's gene assignments is listed here.
Class: Genetic Information Processing > Translation

Genes
* KA717_34335: 16S ribosomal RNA [K01977]
* rplA (KA717_28680): large subunit ribosomal protein L1 [K02863]
* rplJ (KA717_28685): large subunit ribosomal protein L10 [K02864]
* rplK (KA717_28675): large subunit ribosomal protein L11 [K02867]
* rplM (KA717_29050): 50S ribosomal protein L13 [K02871]
* rplN (KA717_29145): large subunit ribosomal protein L14 [K02874]
* rplO (KA717_29110): large subunit ribosomal protein L15 [K02876]
* rplP (KA717_29160): large subunit ribosomal protein L16 [K02878]
* rplQ (KA717_29060): large subunit ribosomal protein L17 [K02879]
* rplR (KA717_29120): large subunit ribosomal protein L18 [K02881]
* rplT (KA717_09525): large subunit ribosomal protein L20 [K02887]
* rplU (KA717_20615): large subunit ribosomal protein L21 [K02888]
* rplV (KA717_29170): large subunit ribosomal protein L22 [K02890]
* rplX (KA717_29140): large subunit ribosomal protein L24 [K02895]
* rplY (KA717_33570): large subunit ribosomal protein L25 [K02897]
* rpmA (KA717_20620): large subunit ribosomal protein L27 [K02899]
* rpmB (KA717_30330): large subunit ribosomal protein L28 [K02902]
* rpmC (KA717_29155): large subunit ribosomal protein L29 [K02904]
* rplC (KA717_29195): large subunit ribosomal protein L3 [K02906]
* rpmE (KA717_29040): large subunit ribosomal protein L31 [K02909]
* rpmF (KA717_00480): large subunit ribosomal protein L32 [K02911]
* rpmG (KA717_10855): large subunit ribosomal protein L33 [K02913]
* rpmH (KA717_03075): large subunit ribosomal protein L34 [K02914]
* rpmI (KA717_09530): large subunit ribosomal protein L35 [K02916]
* rpmJ (KA717_29080): large subunit ribosomal protein L36 [K02919]
* rplD (KA717_29190): large subunit ribosomal protein L4 [K02926]
* rplE (KA717_29135): large subunit ribosomal protein L5 [K02931]
* rplL (KA717_28690): large subunit ribosomal protein L7/L12 [K02935]
* rplI (KA717_26165): large subunit ribosomal protein L9 [K02939]
* rpsK (KA717_29070): small subunit ribosomal protein S11 [K02948]
* rpsL (KA717_04865): small subunit ribosomal protein S12 [K02950]
* rpsM (KA717_29075): small subunit ribosomal protein S13 [K02952]
* rpsN (KA717_18895): small subunit ribosomal protein S14 [K02954]
* rpsO (KA717_24205): small subunit ribosomal protein S15 [K02956]
* rpsP (KA717_21250): small subunit ribosomal protein S16 [K02959]
* rpsQ (KA717_29150): small subunit ribosomal protein S17 [K02961]
* rpsR (KA717_10860): small subunit ribosomal protein S18 [K02963]
* rpsS (KA717_29175): small subunit ribosomal protein S19 [K02965]
* rpsB (KA717_02120): small subunit ribosomal protein S2 [K02967]
* rpsU (KA717_19375): small subunit ribosomal protein S21 [K02970]
* rpsC (KA717_29165): small subunit ribosomal protein S3 [K02982]
* rpsD (KA717_11135): small subunit ribosomal protein S4 [K02986]
* rpsE (KA717_29115): small subunit ribosomal protein S5 [K02988]
* rpsF (KA717_14925): small subunit ribosomal protein S6 [K02990]
* rpsG (KA717_04860): small subunit ribosomal protein S7 [K02992]
* rpsH (KA717_29130): small subunit ribosomal protein S8 [K02994]
* rpsI (KA717_29045): small subunit ribosomal protein S9 [K02996]
